Clusters of the STRING functional association network
Organism: Streptomyces coelicolor A3(2)

Peptidase S1C, and Signal transduction histidine kinase, dimerisation/phosphoacceptor domain: SCO2171, SCO3977, SCO4155, SCO4156, SCO4157, SCO5149
Mixed, incl. VanZ-like, and PspC domain: SCO4903, SCO4904, SCO4905, SCO4906, SCO4907
Mixed, incl. Phosphorelay response regulator activity, and Acyltransferase family: SCO7531, SCO7532, SCO7533, SCO7534, SCO7535
Mixed, incl. CbxX/CfxQ, and MOSC, N-terminal beta barrel: SCO0551, SCO0552, SCO0553, SCO1021, SCO1022, SCO1023, SCO1024
Mixed, incl. P-type ion transporter activity, and Thioesterase domain: SCO3716, SCO3717, SCO3718, SCO5866, SCO5867, SCO5869, SCO5870, SCO5871, SCO5872, SCO5873, SCO5874
Mixed, incl. Thioesterase domain, and MacB, ATP-binding domain: SCO5866, SCO5867, SCO5869, SCO5870, SCO5873, SCO5874
P-type ion transporter activity, and UspA: SCO3716, SCO3717, SCO3718, SCO5871, SCO5872
Mostly uncharacterized, incl. GerMN domain, and ATPase, AAA-3: SCO3008, SCO3011, SCO3012, SCO3013, SCO3015, SCO3016, SCO3017, SCO3018, SCO3019, SCO3020, SCO3021
Mixed, incl. ATPase, AAA-3, and Domain of unknown function DUF58: SCO3015, SCO3016, SCO3017, SCO3018, SCO3019
Mixed, incl. Rhomboid family, and NlpC/P60 family: SCO1210, SCO1544, SCO2013, SCO2134, SCO2135, SCO2136, SCO2137, SCO2138, SCO2139, SCO2140, SCO2141, SCO2142, SCO2143, SCO2144, SCO3103, SCO3183, SCO3855, SCO4493, SCO4758, SCO5592, SCO6038, SCO6482
Mixed, incl. NlpC/P60 family, and Transcription regulator AsnC/Lrp, ligand binding domain: SCO1210, SCO2134, SCO2135, SCO2136, SCO2137, SCO2138, SCO2140, SCO2141, SCO2142, SCO2143, SCO2144, SCO3103, SCO4493, SCO5592, SCO6482
NlpC/P60 family, and Aminopeptidase activity: SCO2134, SCO2135, SCO2136, SCO2137, SCO2138
Mixed, incl. Lrp/AsnC ligand binding domain, and Tetracyclin repressor-like MT0489/Rv0472c, C-terminal domain: SCO1210, SCO2140, SCO3103, SCO4493, SCO5592, SCO6482
Mixed, incl. Rhomboid family, and Cyclo-ligase activity: SCO1544, SCO2013, SCO2139, SCO3183, SCO3855, SCO4758, SCO6038
Mixed, incl. Vancomycin resistance, and HTH domain: SCO0820, SCO0821, SCO0822, SCO0823, SCO0824, SCO0825, SCO0826, SCO2255, SCO3589, SCO3590, SCO3591, SCO3592, SCO3593, SCO3594, SCO3595, SCO3596
Vancomycin resistance: SCO3589, SCO3590, SCO3593, SCO3594, SCO3595, SCO3596
Mixed, incl. HTH domain, and L-threonine ammonia-lyase activity: SCO0820, SCO0821, SCO0822, SCO0823, SCO0824, SCO0825, SCO0826
Oxidoreductase activity, acting on the aldehyde or oxo group of donors, disulfide as acceptor, and Lipoyl: SCO0884, SCO1268, SCO1269, SCO1270, SCO2180, SCO2181, SCO2183, SCO2371, SCO3815, SCO3816, SCO3817, SCO3829, SCO3830, SCO3831, SCO4919, SCO5281, SCO7123, SCO7124
Mixed, incl. Signal transduction histidine kinase, sporulation regulator SpoOB, and Signal transduction response regulator, citrate/malate metabolism: SCO1136, SCO1137, SCO1138, SCO1139, SCO1140, SCO5434, SCO5435, SCO5436, SCO5437, SCO5438, SCO5439, SCO5828, SCO5829, SCO5830
Mixed, incl. SpoOB, alpha-helical domain, and Signal transduction response regulator, citrate/malate metabolism: SCO1136, SCO1137, SCO1138, SCO1139, SCO1140
Mixed, incl. Thioredoxin, and Sodium:dicarboxylate symporter: SCO5434, SCO5435, SCO5436, SCO5437, SCO5438, SCO5439
Mixed, incl. Carboxypeptidase activity, and L,D-transpeptidase catalytic domain-like: SCO0736, SCO0737, SCO0738, SCO1868, SCO1869, SCO1870, SCO1871, SCO1872, SCO1873, SCO1874, SCO1875, SCO1876, SCO1877, SCO2205, SCO2206, SCO2334, SCO3044, SCO3194, SCO3303, SCO3328, SCO3396, SCO3397, SCO3408, SCO3712, SCO3811, SCO4117, SCO4118, SCO4119, SCO4120, SCO4134, SCO4439, SCO4613, SCO4847, SCO4893, SCO4894, SCO4895, SCO4896, SCO4897, SCO4934, SCO5030, SCO5039, SCO5358, SCO5741, SCO5742, SCO6131, SCO6384, SCO7050, SCO7233
Mixed, incl. Serine-type exopeptidase activity, and L,D-transpeptidase catalytic domain-like: SCO0736, SCO0737, SCO0738, SCO2334, SCO3044, SCO3194, SCO3303, SCO3328, SCO3396, SCO3397, SCO3408, SCO3712, SCO3811, SCO4117, SCO4118, SCO4119, SCO4120, SCO4134, SCO4439, SCO4613, SCO4847, SCO4893, SCO4894, SCO4895, SCO4896, SCO4897, SCO4934, SCO5030, SCO5039, SCO5358, SCO5741, SCO5742, SCO6131, SCO6384, SCO7050, SCO7233
Mixed, incl. Serine-type exopeptidase activity, and Transmembrane region of lysyl-tRNA synthetase: SCO2334, SCO3044, SCO3194, SCO3303, SCO3396, SCO3397, SCO3408, SCO3712, SCO3811, SCO4134, SCO4439, SCO4613, SCO4847, SCO4934, SCO5030, SCO5039, SCO5358, SCO5741, SCO5742, SCO6131, SCO6384, SCO7050, SCO7233
Mixed, incl. Transmembrane region of lysyl-tRNA synthetase, and Bacterial Ig domain, transpeptidase-associated: SCO2334, SCO3044, SCO3194, SCO3303, SCO3396, SCO3397, SCO3712, SCO4134, SCO4613, SCO4934, SCO5030, SCO5358, SCO5741, SCO5742, SCO6384, SCO7233
Mixed, incl. Bacterial Ig domain, transpeptidase-associated, and LytR_cpsA_psr family: SCO2334, SCO3044, SCO3194, SCO3712, SCO4134, SCO4613, SCO4934, SCO5030, SCO5358, SCO7233
Mixed, incl. Berberine/berberine-like, and AI-2E family transporter: SCO2334, SCO3712, SCO4134, SCO5030, SCO7233
Pyruvate dehydrogenase E1 component subunit alpha/BCKADH E1-alpha, and e3 binding domain: SCO3815, SCO3816, SCO3817, SCO3829, SCO3830, SCO3831
Peptidase S11, D-alanyl-D-alanine carboxypeptidase A, N-terminal: SCO3811, SCO4439, SCO4847, SCO5039, SCO7050
Mixed, incl. SnoaL-like domain, and Sugar transporter, conserved site: SCO4893, SCO4894, SCO4895, SCO4896, SCO4897
Mostly uncharacterized, incl. DSBA-like thioredoxin domain, and Caprolactam degradation: SCO1868, SCO1869, SCO1870, SCO1871, SCO1872, SCO1873, SCO1874, SCO1875, SCO1876, SCO1877, SCO2206
Mixed, incl. Caprolactam degradation, and Aminotransferase class V domain: SCO1868, SCO1870, SCO1871, SCO1872, SCO1873
Mostly uncharacterized, incl. Arsenical pump ATPase, ArsA/GET3, and Bacterial Ig domain, transpeptidase-associated: SCO2102, SCO2125, SCO2126, SCO2127, SCO2128, SCO2129, SCO2130, SCO2153, SCO2172, SCO3000, SCO3001, SCO3002, SCO3003, SCO3004, SCO3078, SCO3080, SCO3325, SCO3326, SCO3346, SCO3347, SCO3349, SCO3558, SCO3559, SCO3567, SCO3568, SCO3572, SCO3573, SCO3575, SCO3576, SCO3577, SCO3578, SCO3888, SCO3902, SCO3975, SCO3976, SCO4196, SCO4197, SCO4198, SCO4199, SCO4200, SCO4202, SCO4203, SCO4205, SCO4746, SCO4918, SCO5375, SCO5391, SCO5457, SCO5458, SCO5987, SCO5988
Mostly uncharacterized, incl. Arsenical pump ATPase, ArsA/GET3, and Bacterial Ig domain, transpeptidase-associated: SCO2102, SCO2125, SCO2126, SCO2127, SCO2128, SCO2129, SCO2130, SCO2153, SCO2172, SCO3078, SCO3080, SCO3325, SCO3326, SCO3346, SCO3347, SCO3349, SCO3558, SCO3559, SCO3567, SCO3568, SCO3572, SCO3573, SCO3575, SCO3576, SCO3577, SCO3578, SCO3888, SCO3902, SCO3975, SCO3976, SCO4196, SCO4197, SCO4198, SCO4199, SCO4200, SCO4202, SCO4203, SCO4205, SCO4746, SCO4918, SCO5375, SCO5391, SCO5457, SCO5458
Mostly uncharacterized, incl. Arsenical pump ATPase, ArsA/GET3, and Bacterial Ig domain, transpeptidase-associated: SCO2102, SCO2125, SCO2126, SCO2127, SCO2128, SCO2129, SCO2130, SCO2153, SCO2172, SCO3078, SCO3080, SCO3325, SCO3326, SCO3346, SCO3347, SCO3349, SCO3558, SCO3559, SCO3567, SCO3568, SCO3572, SCO3573, SCO3575, SCO3576, SCO3577, SCO3578, SCO3888, SCO3902, SCO3975, SCO3976, SCO4202, SCO4203, SCO4205, SCO4746, SCO4918, SCO5375, SCO5391, SCO5457, SCO5458
Mostly uncharacterized, incl. Bacterial Ig domain, transpeptidase-associated, and Arsenical pump ATPase, ArsA/GET3: SCO2153, SCO2172, SCO3078, SCO3080, SCO3325, SCO3326, SCO3346, SCO3347, SCO3349, SCO3558, SCO3559, SCO3567, SCO3568, SCO3572, SCO3573, SCO3575, SCO3576, SCO3577, SCO3578, SCO3888, SCO3902, SCO3975, SCO3976, SCO4202, SCO4203, SCO4205, SCO4746, SCO4918, SCO5375, SCO5391, SCO5457, SCO5458
Mostly uncharacterized, incl. Bacterial Ig domain, transpeptidase-associated, and Arsenical pump ATPase, ArsA/GET3: SCO2153, SCO3325, SCO3326, SCO3346, SCO3347, SCO3349, SCO3558, SCO3559, SCO3567, SCO3568, SCO3572, SCO3573, SCO3575, SCO3576, SCO3577, SCO3578, SCO3888, SCO3902, SCO4202, SCO4203, SCO4205, SCO4746, SCO4918, SCO5375, SCO5391, SCO5457, SCO5458
Mixed, incl. Arsenical pump ATPase, ArsA/GET3, and Methylglyoxal metabolic process: SCO3325, SCO3326, SCO3558, SCO3559, SCO3572, SCO3573, SCO3575, SCO3576, SCO3577, SCO3578, SCO4202, SCO4203, SCO4205, SCO4746
Arsenical pump ATPase, ArsA/GET3, and Methylglyoxal metabolic process: SCO3572, SCO3573, SCO3575, SCO3576, SCO3577, SCO3578
Mixed, incl. Putative sensory transduction regulator YbjN, and HAD-superfamily hydrolase, subfamily IB, SerB1-like: SCO3558, SCO3559, SCO4202, SCO4203, SCO4205
